Alginate biosynthesis in Cryobacterium arcticum

Class: Glycan biosynthesis. Proteins placed by automatic annotation (unreviewed entries).

Other members. Genes: PA27867_2978 (A0A1B1BMZ9), CTB96_19030 (A0A317ZWX7)
